L-arginine biosynthesis in Roseovarius gaetbuli

Class: Amino-acid biosynthesis. Proteins placed by automatic annotation (unreviewed entries).

Sub-pathway: N(2)-acetyl-L-ornithine from L-glutamate
Step 1 of 4: amino-acid N-acetyltransferase (EC 2.3.1.1); glutamate N-acetyltransferase (EC 2.3.1.35). Genes: argJ (ROG8370_03248, A0A1X7A308)
  L-glutamate + acetyl-CoA = N-acetyl-L-glutamate + CoA + H(+) [RHEA:24292]
  N(2)-acetyl-L-ornithine + L-glutamate = N-acetyl-L-glutamate + L-ornithine [RHEA:15349]
Step 2 of 4: acetylglutamate kinase (EC 2.7.2.8). Genes: argB (ROG8370_00963, A0A1X6YNB4)
  N-acetyl-L-glutamate + ATP = N-acetyl-L-glutamyl 5-phosphate + ADP [RHEA:14629]
Step 3 of 4: N-acetyl-gamma-glutamyl-phosphate reductase (EC 1.2.1.38). Genes: argC (ROG8370_00528, A0A1X6YDB2)
  N-acetyl-L-glutamate 5-semialdehyde + phosphate + NADP(+) = N-acetyl-L-glutamyl 5-phosphate + NADPH + H(+) [RHEA:21588]
Step 4 of 4: acetylornithine transaminase (EC 2.6.1.11). Genes: aruC (ROG8370_00022, A0A1X6Y3I2)
  N(2)-acetyl-L-ornithine + 2-oxoglutarate = N-acetyl-L-glutamate 5-semialdehyde + L-glutamate [RHEA:18049]

Sub-pathway: carbamoyl phosphate from bicarbonate
Step 1 of 1: carbamoyl-phosphate synthase (glutamine-hydrolyzing) (EC 6.3.5.5). Genes: carA (ROG8370_01660, A0A1X6Z3J0)
  hydrogencarbonate + L-glutamine + 2 ATP + H2O = carbamoyl phosphate + L-glutamate + 2 ADP + phosphate + 2 H(+) [RHEA:18633]
  L-glutamine + H2O = L-glutamate + NH4(+) [RHEA:15889]
Step 1 of 1: carbamoyl-phosphate synthase (glutamine-hydrolyzing) (EC 6.3.5.5); carbamoyl-phosphate synthase (ammonia) (EC 6.3.4.16). Genes: carB (ROG8370_02557, A0A1X6ZNE8)
  hydrogencarbonate + L-glutamine + 2 ATP + H2O = carbamoyl phosphate + L-glutamate + 2 ADP + phosphate + 2 H(+) [RHEA:18633]
  hydrogencarbonate + NH4(+) + 2 ATP = carbamoyl phosphate + 2 ADP + phosphate + 2 H(+) [RHEA:18029]

Sub-pathway: L-arginine from L-ornithine and carbamoyl phosphate
Step 2 of 3: argininosuccinate synthase (EC 6.3.4.5). Genes: argG (ROG8370_01369, A0A1X6YXC9)
  L-citrulline + L-aspartate + ATP = 2-(N(omega)-L-arginino)succinate + AMP + diphosphate + H(+) [RHEA:10932]
Step 3 of 3: argininosuccinate lyase (EC 4.3.2.1). Genes: argH1 (ROG8370_00973, A0A1X6YNA0)
  2-(N(omega)-L-arginino)succinate = fumarate + L-arginine [RHEA:24020]
